Translation factors in Acetohalobium arabaticum DSM 5501

Genome GCF_000144695.1 (Clostridia); 11 of 21 orthologous groups present.

- TufA, Translation elongation factor EF-Tu, a GTPase (COG0050): acear_RS00865 (WP_013277145.1, 398 aa)
- Pth, Peptidyl-tRNA hydrolase (COG0193; EC 3.1.1.29): acear_RS00500 (WP_245526691.1, 186 aa)
- PrfA, Protein chain release factor RF1 (COG0216): acear_RS11345 (WP_013279162.1, 359 aa)
- Efp, Translation elongation factor P (EF-P)/translation initiation factor 5A (eIF-5A) (COG0231): acear_RS09015 (WP_013278703.1, 186 aa)
- Tsf, Translation elongation factor EF-Ts (COG0264): acear_RS08315 (WP_013278562.1, 216 aa)
- InfC, Translation initiation factor IF-3 (COG0290): acear_RS02110 (WP_280956778.1, 173 aa)
- InfA, Translation initiation factor IF-1 (COG0361): acear_RS01050 (WP_013277181.1, 73 aa)
- FusA, Translation elongation factor EF-G, a GTPase (COG0480): acear_RS00925 (WP_013277157.1, 689 aa)
- InfB, Translation initiation factor IF-2, a GTPase (COG0532): acear_RS08240 (WP_013278547.1, 651 aa)
- PrfB, Protein chain release factor PrfB (COG1186): acear_RS01525 (WP_013277272.1, 366 aa)
- SelB, Selenocysteine-specific translation elongation factor SelB (COG3276): acear_RS11590 (WP_013279207.1, 636 aa)
Not found in this genome: SUI1 (COG0023), SUI2 (COG1093), GCD2 (COG1184), eRF1 (COG1503), GCD7 (COG1601), TIF6 (COG1976), EFB1 (COG2092), PrfC (COG4108), TEF1 (COG5256), GCD11 (COG5257)
